EMBL GEMs Acinetobacter gerneri DSM 14967 CIP 107464: Aromatic Compound degradation
Organism: Acinetobacter gerneri DSM 14967 CIP 107464
4 reactions and 4 genes.
The model file names no subsystems; reactions are grouped by the subsystem or pathway that their identifiers have in BiGG, VMH, KEGG or MetaCyc, so a group may be only a fragment of its pathway.

1. Benzyl alcohol dehydrogenase, EC 1.1.1.90
   NAD+ + Benzyl alcohol ⇌ H+ + NADH + Benzaldehyde  (cytosol)
   Genes: F960_RS08605 [WP_004862729_1]

2. Benzaldehyde dehydrogenase, EC 1.2.1.29
   H2O + NAD+ + Benzaldehyde → 2 H+ + NADH + Benzoate  (cytosol)
   Genes: F960_RS04280 [WP_004858677_1]

3. P-cresol transport vis diffusion (extra-organism to periplasm)
   P-Cresol [periplasm] ⇌ P-Cresol [extracellular space]
   Genes: F960_RS08925 [WP_004862924_1]

4. VNDH 2, EC 1.2.1.64
   H2O + NAD+ + 4-Hydroxybenzaldehyde → 4-Hydroxybenzoate + 2 H+ + NADH  (cytosol)
   Genes: F960_RS04280 [WP_004858677_1] or F960_RS07910 [WP_004861824_1]

Genes: F960_RS08605, F960_RS04280, F960_RS08925, F960_RS07910